A KEGG organism pathway
Organism: Echinicola strongylocentroti (Prokaryotes > Bacteria > Bacteroidota > Echinicola)
Derived from the reference map by orthology, which does not show that the pathway is active here.

Reaction sequence 1:
1) Pyruvate + Thiamin diphosphate => 2-(alpha-Hydroxyethyl)thiamine diphosphate. Pyruvate + Thiamin diphosphate <=> 2-(alpha-Hydroxyethyl)thiamine diphosphate + CO2 (R00014, EC 1.2.4.1). Catalysed by pyruvate dehydrogenase E1 component subunit alpha: pdhA (DN752_12710); pyruvate dehydrogenase E1 component subunit beta: DN752_02440.
2) 2-(alpha-Hydroxyethyl)thiamine diphosphate + Enzyme N6-(lipoyl)lysine <=> [Dihydrolipoyllysine-residue acetyltransferase] S-acetyldihydrolipoyllysine + Thiamin diphosphate (R03270, EC 1.2.4.1). Catalysed by pyruvate dehydrogenase E1 component subunit alpha: pdhA; pyruvate dehydrogenase E1 component subunit beta: DN752_02440.
3) [Dihydrolipoyllysine-residue acetyltransferase] S-acetyldihydrolipoyllysine => Acetyl-CoA + Enzyme N6-(dihydrolipoyl)lysine. Acetyl-CoA + Enzyme N6-(dihydrolipoyl)lysine <=> CoA + [Dihydrolipoyllysine-residue acetyltransferase] S-acetyldihydrolipoyllysine (R02569, EC 2.3.1.12). Catalysed by pyruvate dehydrogenase E2 component (dihydrolipoyllysine-residue acetyltransferase): DN752_02915.
Alternative to steps 1-3: Pyruvate => Acetyl-CoA. Pyruvate + CoA + NAD+ <=> Acetyl-CoA + CO2 + NADH + H+ (R00209, EC 1.2.1.104). Catalysed by pyruvate dehydrogenase E1 component subunit alpha: pdhA; pyruvate dehydrogenase E1 component subunit beta: DN752_02440; dihydrolipoyl dehydrogenase: lpdA (DN752_06195), lpdA (DN752_10200); pyruvate dehydrogenase E2 component (dihydrolipoyllysine-residue acetyltransferase): DN752_02915.
4) Enzyme N6-(dihydrolipoyl)lysine <=> Enzyme N6-(lipoyl)lysine. Enzyme N6-(dihydrolipoyl)lysine + NAD+ <=> Enzyme N6-(lipoyl)lysine + NADH + H+ (R07618, EC 1.8.1.4). Catalysed by dihydrolipoyl dehydrogenase: lpdA.

Reaction sequence 2:
1) Octanoyl-[acp] => [Lipoyl-carrier protein E2]-N6-octanoyl-L-lysine. Octanoyl-[acp] + Lipoyl-carrier protein E2 <=> [Lipoyl-carrier protein E2]-N6-octanoyl-L-lysine + Acyl-carrier protein (R12427, EC 2.3.1.181). Catalysed by lipoyl(octanoyl) transferase: DN752_09690.
2) [Lipoyl-carrier protein E2]-N6-octanoyl-L-lysine => Enzyme N6-(dihydrolipoyl)lysine. [Lipoyl-carrier protein E2]-N6-octanoyl-L-lysine + [Fe-S] cluster scaffold protein carrying a [4Fe-4S]2+ cluster + 2 S-Adenosyl-L-methionine + 2 Reduced [2Fe-2S] ferredoxin + 8 H+ <=> Enzyme N6-(dihydrolipoyl)lysine + [Fe-S] cluster scaffold protein + 2 Hydrogen sulfide + 4 Fe2+ + 2 L-Methionine + 2 5'-Deoxyadenosine + 2 Oxidized [2Fe-2S] ferredoxin (R12423, EC 2.8.1.8). Catalysed by lipoyl synthase: lipA (DN752_09385).
3) From the substrate of step 1: Octanoyl-[acp] => [Glycine cleavage system H]-N6-octanoyl-L-lysine. Octanoyl-[acp] + Glycine cleavage system H <=> [Glycine cleavage system H]-N6-octanoyl-L-lysine + Acyl-carrier protein (R12428, EC 2.3.1.181). Catalysed by lipoyl(octanoyl) transferase: DN752_09690.
4) [Glycine cleavage system H]-N6-octanoyl-L-lysine => Dihydrolipoylprotein. [Glycine cleavage system H]-N6-octanoyl-L-lysine + [Fe-S] cluster scaffold protein carrying a [4Fe-4S]2+ cluster + 2 S-Adenosyl-L-methionine + 2 Reduced [2Fe-2S] ferredoxin + 8 H+ <=> Dihydrolipoylprotein + [Fe-S] cluster scaffold protein + 2 Hydrogen sulfide + 4 Fe2+ + 2 L-Methionine + 2 5'-Deoxyadenosine + 2 Oxidized [2Fe-2S] ferredoxin (R12424, EC 2.8.1.8). Catalysed by lipoyl synthase: lipA.

Reaction sequence 3:
1) Glycine + Lipoylprotein <=> [Protein]-S8-aminomethyldihydrolipoyllysine + CO2 (R03425, EC 1.4.4.2). Catalysed by glycine cleavage system P protein (glycine dehydrogenase): gcvP (DN752_10065).
2) [Protein]-S8-aminomethyldihydrolipoyllysine + Tetrahydrofolate <=> Dihydrolipoylprotein + 5,10-Methylenetetrahydrofolate + Ammonia (R04125, EC 2.1.2.10). Catalysed by glycine cleavage system T protein (aminomethyltransferase): gcvT (DN752_07015).
3) Dihydrolipoylprotein <=> Lipoylprotein. Dihydrolipoylprotein + NAD+ <=> Lipoylprotein + NADH + H+ (R03815, EC 1.8.1.4). Catalysed by dihydrolipoyl dehydrogenase: lpdA.
4) From the substrate of step 2: Glycine + Tetrahydrofolate => Ammonia + 5,10-Methylenetetrahydrofolate. Glycine + Tetrahydrofolate + NAD+ <=> 5,10-Methylenetetrahydrofolate + Ammonia + CO2 + NADH + H+ (R01221, EC 1.4.1.27). Catalysed by glycine cleavage system P protein (glycine dehydrogenase): gcvP; dihydrolipoyl dehydrogenase: lpdA; glycine cleavage system T protein (aminomethyltransferase): gcvT; glycine cleavage system H protein: gcvH (DN752_04105).

Further reactions:
2-Oxoglutarate + Thiamin diphosphate => 3-Carboxy-1-hydroxypropyl-ThPP. 2-Oxoglutarate + Thiamin diphosphate <=> 3-Carboxy-1-hydroxypropyl-ThPP + CO2 (R00621, EC 1.2.4.2). Catalysed by 2-oxoglutarate dehydrogenase E1 component: DN752_10215.
3-Carboxy-1-hydroxypropyl-ThPP + Enzyme N6-(lipoyl)lysine <=> [Dihydrolipoyllysine-residue succinyltransferase] S-succinyldihydrolipoyllysine + Thiamin diphosphate (R03316, EC 1.2.4.2). Catalysed by 2-oxoglutarate dehydrogenase E1 component: DN752_10215.
Links Thiamin diphosphate + 3-Methyl-2-oxobutanoic acid and 2-Methyl-1-hydroxypropyl-ThPP. 3-Methyl-2-oxobutanoic acid + Thiamin diphosphate <=> 2-Methyl-1-hydroxypropyl-ThPP + CO2 (R07599, EC 1.2.4.4). Catalysed by 2-oxoisovalerate dehydrogenase E1 component: DN752_14725.
Links 2-Methyl-1-hydroxypropyl-ThPP + Enzyme N6-(lipoyl)lysine and Thiamin diphosphate + [Dihydrolipoyllysine-residue (2-methylpropanoyl)transferase] S-(2-methylpropanoyl)dihydrolipoyllysine. 2-Methyl-1-hydroxypropyl-ThPP + Enzyme N6-(lipoyl)lysine <=> [Dihydrolipoyllysine-residue (2-methylpropanoyl)transferase] S-(2-methylpropanoyl)dihydrolipoyllysine + Thiamin diphosphate (R07600, EC 1.2.4.4). Catalysed by 2-oxoisovalerate dehydrogenase E1 component: DN752_14725.
Links Thiamin diphosphate + 4-Methyl-2-oxopentanoate and 3-Methyl-1-hydroxybutyl-ThPP. 4-Methyl-2-oxopentanoate + Thiamin diphosphate <=> 3-Methyl-1-hydroxybutyl-ThPP + CO2 (R07601, EC 1.2.4.4). Catalysed by 2-oxoisovalerate dehydrogenase E1 component: DN752_14725.
Links 3-Methyl-1-hydroxybutyl-ThPP + Enzyme N6-(lipoyl)lysine and Thiamin diphosphate + [Dihydrolipoyllysine-residue (2-methylpropanoyl)transferase] S-(3-methylbutanoyl)dihydrolipoyllysine. 3-Methyl-1-hydroxybutyl-ThPP + Enzyme N6-(lipoyl)lysine <=> [Dihydrolipoyllysine-residue (2-methylpropanoyl)transferase] S-(3-methylbutanoyl)dihydrolipoyllysine + Thiamin diphosphate (R07602, EC 1.2.4.4). Catalysed by 2-oxoisovalerate dehydrogenase E1 component: DN752_14725.
Links Thiamin diphosphate + (S)-3-Methyl-2-oxopentanoic acid and 2-Methyl-1-hydroxybutyl-ThPP. (S)-3-Methyl-2-oxopentanoic acid + Thiamin diphosphate <=> 2-Methyl-1-hydroxybutyl-ThPP + CO2 (R07603, EC 1.2.4.4). Catalysed by 2-oxoisovalerate dehydrogenase E1 component: DN752_14725.
Links 2-Methyl-1-hydroxybutyl-ThPP + Enzyme N6-(lipoyl)lysine and Thiamin diphosphate + [Dihydrolipoyllysine-residue (2-methylpropanoyl)transferase] S-(2-methylbutanoyl)dihydrolipoyllysine. 2-Methyl-1-hydroxybutyl-ThPP + Enzyme N6-(lipoyl)lysine <=> [Dihydrolipoyllysine-residue (2-methylpropanoyl)transferase] S-(2-methylbutanoyl)dihydrolipoyllysine + Thiamin diphosphate (R07604, EC 1.2.4.4). Catalysed by 2-oxoisovalerate dehydrogenase E1 component: DN752_14725.
[Dihydrolipoyllysine-residue succinyltransferase] S-glutaryldihydrolipoyllysine => Enzyme N6-(dihydrolipoyl)lysine + Glutaryl-CoA. Glutaryl-CoA + Enzyme N6-(dihydrolipoyl)lysine <=> CoA + [Dihydrolipoyllysine-residue succinyltransferase] S-glutaryldihydrolipoyllysine (R02571, EC 2.3.1.61). Catalysed by 2-oxoglutarate dehydrogenase E2 component (dihydrolipoamide succinyltransferase): DN752_10210, DN752_18215.
[Dihydrolipoyllysine-residue succinyltransferase] S-succinyldihydrolipoyllysine => Succinyl-CoA + Enzyme N6-(dihydrolipoyl)lysine. Succinyl-CoA + Enzyme N6-(dihydrolipoyl)lysine <=> CoA + [Dihydrolipoyllysine-residue succinyltransferase] S-succinyldihydrolipoyllysine (R02570, EC 2.3.1.61). Catalysed by 2-oxoglutarate dehydrogenase E2 component (dihydrolipoamide succinyltransferase): DN752_10210, DN752_18215.

This pathway is Lipoic acid metabolism - Echinicola strongylocentroti.
KEGG pathway est00785
Class: Metabolism > Metabolism of cofactors and vitamins

Modules complete in this genome:
Glycine cleavage system (M00621)
Pyruvate oxidation, pyruvate => acetyl-CoA (M00307)
Lipoic acid biosynthesis, plants and bacteria, octanoyl-ACP => dihydrolipoyl-E2/H (M00881)
